A KEGG organism pathway
Organism: Bordetella bronchiseptica S798 (Prokaryotes > Bacteria > Betaproteobacteria > Bordetella)
Genes are placed on KEGG's reference pathway by orthology. The organism may not use every step.

Reaction sequence 1
1) L-Aspartate => 4-Phospho-L-aspartate. ATP + L-Aspartate <=> ADP + 4-Phospho-L-aspartate (R00480, EC 2.7.2.4). Catalysed by aspartate kinase: ask (BBS798_1640).
2) 4-Phospho-L-aspartate => L-Aspartate 4-semialdehyde. L-Aspartate 4-semialdehyde + Orthophosphate + NADP+ <=> 4-Phospho-L-aspartate + NADPH + H+ (R02291, EC 1.2.1.11). Catalysed by aspartate-semialdehyde dehydrogenase: asd (BBS798_2032).
3) L-Aspartate 4-semialdehyde => (2S,4S)-4-Hydroxy-2,3,4,5-tetrahydrodipicolinate. L-Aspartate 4-semialdehyde + Pyruvate <=> (2S,4S)-4-Hydroxy-2,3,4,5-tetrahydrodipicolinate + H2O (R10147, EC 4.3.3.7). Catalysed by 4-hydroxy-tetrahydrodipicolinate synthase: BBS798_0102, dapA (BBS798_0664), dapA (BBS798_1076), dapA (BBS798_1614), BBS798_2900, BBS798_4497.
4) (2S,4S)-4-Hydroxy-2,3,4,5-tetrahydrodipicolinate => 2,3,4,5-Tetrahydrodipicolinate. 2,3,4,5-Tetrahydrodipicolinate + NAD+ + H2O <=> (2S,4S)-4-Hydroxy-2,3,4,5-tetrahydrodipicolinate + NADH + H+ (R04198, EC 1.17.1.8). Catalysed by 4-hydroxy-tetrahydrodipicolinate reductase: dapB (BBS798_3724). Alternatively: 2,3,4,5-Tetrahydrodipicolinate + NADP+ + H2O <=> (2S,4S)-4-Hydroxy-2,3,4,5-tetrahydrodipicolinate + NADPH + H+ (R04199, EC 1.17.1.8). Catalysed by 4-hydroxy-tetrahydrodipicolinate reductase: dapB.
5) 2,3,4,5-Tetrahydrodipicolinate => N-Succinyl-2-L-amino-6-oxoheptanedioate. Succinyl-CoA + 2,3,4,5-Tetrahydrodipicolinate + H2O <=> CoA + N-Succinyl-2-L-amino-6-oxoheptanedioate (R04365, EC 2.3.1.117). Catalysed by 2,3,4,5-tetrahydropyridine-2,6-dicarboxylate N-succinyltransferase: dapD (BBS798_2082).
6) N-Succinyl-2-L-amino-6-oxoheptanedioate <=> N-Succinyl-LL-2,6-diaminoheptanedioate. N-Succinyl-LL-2,6-diaminoheptanedioate + 2-Oxoglutarate <=> N-Succinyl-2-L-amino-6-oxoheptanedioate + L-Glutamate (R04475, EC 2.6.1.17). Catalysed by acetylornithine/N-succinyldiaminopimelate aminotransferase: argD (BBS798_1889), argD (BBS798_4729); N-succinyldiaminopimelate aminotransferase: dapC (BBS798_2083).
7) N-Succinyl-LL-2,6-diaminoheptanedioate => LL-2,6-Diaminoheptanedioate. N-Succinyl-LL-2,6-diaminoheptanedioate + H2O <=> Succinate + LL-2,6-Diaminoheptanedioate (R02734, EC 3.5.1.18). Catalysed by succinyl-diaminopimelate desuccinylase: dapE (BBS798_2081), BBS798_2200.
8) LL-2,6-Diaminoheptanedioate <=> meso-2,6-Diaminoheptanedioate (R02735, EC 5.1.1.7). Catalysed by diaminopimelate epimerase: dapF (BBS798_0188).
9) meso-2,6-Diaminoheptanedioate => L-Lysine. meso-2,6-Diaminoheptanedioate <=> L-Lysine + CO2 (R00451, EC 4.1.1.20). Catalysed by diaminopimelate decarboxylase: lysA (BBS798_0068).

Further reactions
* 2-Oxoadipate <=> L-2-Aminoadipate. L-2-Aminoadipate + 2-Oxoglutarate <=> 2-Oxoadipate + L-Glutamate (R01939, EC 2.6.1.39). Catalysed by 2-aminoadipate transaminase: BBS798_0100.
* meso-2,6-Diaminoheptanedioate => UDP-N-acetylmuramoyl-L-alanyl-gamma-D-glutamyl-meso-2,6-diaminopimelate. ATP + UDP-N-acetylmuramoyl-L-alanyl-D-glutamate + meso-2,6-Diaminoheptanedioate <=> ADP + Orthophosphate + UDP-N-acetylmuramoyl-L-alanyl-gamma-D-glutamyl-meso-2,6-diaminopimelate (R02788, EC 6.3.2.13). Catalysed by MurE/MurF fusion protein: murE (BBS798_3980).
* UDP-N-acetylmuramoyl-L-alanyl-gamma-D-glutamyl-meso-2,6-diaminopimelate => UDP-N-acetylmuramoyl-L-alanyl-D-glutamyl-6-carboxy-L-lysyl-D-alanyl-D-alanine. ATP + UDP-N-acetylmuramoyl-L-alanyl-gamma-D-glutamyl-meso-2,6-diaminopimelate + D-Alanyl-D-alanine <=> ADP + Orthophosphate + UDP-N-acetylmuramoyl-L-alanyl-D-glutamyl-6-carboxy-L-lysyl-D-alanyl-D-alanine (R04617, EC 6.3.2.10). Catalysed by MurE/MurF fusion protein: murE.
* L-Homoserine <=> L-Aspartate 4-semialdehyde. L-Homoserine + NAD+ <=> L-Aspartate 4-semialdehyde + NADH + H+ (R01773, EC 1.1.1.3). Catalysed by homoserine dehydrogenase: BBS798_1827.
* L-Homoserine <=> L-Aspartate 4-semialdehyde. L-Homoserine + NADP+ <=> L-Aspartate 4-semialdehyde + NADPH + H+ (R01775, EC 1.1.1.3). Catalysed by homoserine dehydrogenase: BBS798_1827.

Name of this pathway: Lysine biosynthesis - Bordetella bronchiseptica S798
KEGG pathway bbx00300
Class: Metabolism > Amino acid metabolism

Modules complete in this genome
* Lysine biosynthesis, succinyl-DAP pathway, aspartate => lysine (M00016)
